Protein export - Arthrobacter agilis
KEGG pathway aagi03060
Organism: Arthrobacter agilis (Prokaryotes > Bacteria > Actinomycetota > Arthrobacter)
Genes are placed on KEGG's reference pathway by orthology. The organism may not use every step.
Only part of this genome's gene assignments is listed here.
Class: Genetic Information Processing > Folding, sorting and degradation

[Genes]
secA (NCTC2676_1_02041): preprotein translocase subunit SecA [K03070; EC 7.4.2.8]
secDF (NCTC2676_1_01238): preprotein translocase subunit SecD [K03072]
secF (NCTC2676_1_01239): preprotein translocase subunit SecF [K03074]
secY (NCTC2676_1_02310): preprotein translocase subunit SecY [K03076]
sipT_1 (NCTC2676_1_01670): Signal peptidase I T [K03100; EC 3.4.21.89]
sipT_2 (NCTC2676_1_01671): Signal peptidase I T [K03100; EC 3.4.21.89]
lspA (NCTC2676_1_01096): Lipoprotein signal peptidase [K03101; EC 3.4.23.36]
ffh (NCTC2676_1_01680): Fifty-four homolog [K03106; EC 3.6.5.4]
ftsY (NCTC2676_1_01684): fused signal recognition particle receptor [K03110]
tatB (NCTC2676_1_02106): sec-independent protein translocase protein TatB [K03117]
tatC2 (NCTC2676_1_01377): sec-independent protein translocase protein TatC [K03118]
misCA (NCTC2676_1_03050): YidC/Oxa1 family membrane protein insertase [K03217]
